One subsystem of AGORA2 Roseburia inulinivorans ERR1022345, a genome-scale metabolic model of Roseburia inulinivorans ERR1022345, version 2.01: 8 reactions and 8 genes.

1. Alanine glyoxylate aminotransferase (irreversible), EC 2.6.1.44
   L-alanine + glyoxylate -> Glycine + Pyruvate  (cytosol)
   Genes: ERR1022345.contigs.RAST.CDS.642 and unknown gene

2. Alanine Racemase, EC 5.1.1.1
   L-alanine <-> D-alanine  (cytosol)
   Genes: ERR1022345.contigs.RAST.CDS.2440

3. D-alanine--D-alanine ligase (EC 6.3.2.4)
   2 D-alanine + ATP -> ADP + D-Alanyl-D-alanine + H+ + phosphate  (cytosol)

4. Argininosuccinate Synthase, EC 6.3.4.5
   L-aspartate + ATP + L-citrulline -> AMP + N(omega)-(L-Arginino)succinate + H+ + Diphosphate  (cytosol)
   Genes: ERR1022345.contigs.RAST.CDS.881

5. Argininosuccinate Lyase, EC 4.3.2.1
   N(omega)-(L-Arginino)succinate <-> L-arginine + Fumarate  (cytosol)
   Genes: ERR1022345.contigs.RAST.CDS.3422

6. Asparagine Synthase (Glutamine-Hydrolysing), EC 6.3.5.4
   L-aspartate + ATP + L-glutamine + H2O -> AMP + L-asparagine + L-glutamate + H+ + Diphosphate  (cytosol)
   Genes: ERR1022345.contigs.RAST.CDS.1987

7. Aspartate Transaminase, EC 2.6.1.1
   2-Oxoglutarate + L-aspartate <-> L-glutamate + Oxaloacetate  (cytosol)
   Genes: ERR1022345.contigs.RAST.CDS.813 or ERR1022345.contigs.RAST.CDS.3626

8. asparagine synthetase, EC 6.3.1.1
   L-aspartate + ATP + Ammonium -> AMP + L-asparagine + H+ + Diphosphate  (cytosol)
   Genes: ERR1022345.contigs.RAST.CDS.2357

Subsystem: Alanine and aspartate metabolism